Organism: Carpinus fangiana
Source: MapMan bin assignment (PLAZA 5.0)

Genes assigned to this bin (6):
Cfa001334, Cfa001539, Cfa002310, Cfa005053, Cfa010693, Cfa025154

MapMan bin: Protein modification > glycosylation > N-linked glycosylation > paucimannosidic N-glycan formation > beta-N-acetylhexosaminidase (HEXO)
Identifier: 18.1.1.7.1
Parent bin: Protein modification > glycosylation > N-linked glycosylation > paucimannosidic N-glycan formation
